Bacteriochlorophyll biosynthesis (light-independent) in Chlorobaculum thiosulfatiphilum

Class: Porphyrin-containing compound metabolism. Proteins placed by automatic annotation (unreviewed entries).

Member: ferredoxin:protochlorophyllide reductase (ATP-dependent) (EC 1.3.7.7). Genes: bchN (FGF66_09650, A0A5C4S429), bchL (FGF66_09640, A0A5C4S4S8), bchB (FGF66_09645, A0A5C4S5D3)
  chlorophyllide a + oxidized 2[4Fe-4S]-[ferredoxin] + 2 ADP + 2 phosphate = protochlorophyllide a + reduced 2[4Fe-4S]-[ferredoxin] + 2 ATP + 2 H2O [RHEA:28202]
